L-arginine degradation via ADI pathway in Streptomyces atratus

Class: Amino-acid degradation. Proteins placed by automatic annotation (unreviewed entries).

Sub-pathway: carbamoyl phosphate from L-arginine
Step 1 of 2: arginine deiminase (EC 3.5.3.6). Genes: arcA (SAMN02787144_1008108, A0A1K2BAQ7)
  L-arginine + H2O = L-citrulline + NH4(+) [RHEA:19597]
